One subsystem of EMBL GEMs Sphingomonas azotifigens NBRC 15497, a genome-scale metabolic model of Sphingomonas azotifigens NBRC 15497: 3 reactions and 6 genes.
The model file names no subsystems; reactions are grouped by the subsystem or pathway that their identifiers have in BiGG, VMH, KEGG or MetaCyc, so a group may be only a fragment of its pathway.

- Crotonoyl-CoA + H+ + NADH -> Butanoyl-CoA + NAD+ in the cytosol. Acyl-CoA dehydrogenase (butanoyl-CoA) (EC 1.3.99.2), encoded by WP_084579479.1 or WP_084581265.1 or WP_084582284.1 or WP_084582827.1.
- H+ + Trans-Hex-2-enoyl-CoA + NADH -> Hexanoyl-CoA (n-C6:0CoA) + NAD+ in the cytosol. Acyl-CoA dehydrogenase (hexanoyl-CoA) (EC 1.3.1.44), encoded by WP_084579479.1 or WP_084581265.1.
- ATP + CoA + Tetradecanoate (n-C14:0) -> AMP + Diphosphate + Tetradecanoyl-CoA (n-C14:0CoA) in the cytosol. Fatty acid  CoA ligase  tetradecanoate, encoded by WP_084580631.1 or WP_084582556.1.

Subsystem: Fatty Acid Degradation